AMP biosynthesis via salvage pathway in Nyctibius bracteatus

Class: Purine metabolism. Proteins placed by automatic annotation (unreviewed entries).

Sub-pathway: AMP from adenine
Step 1 of 1: adenine phosphoribosyltransferase (EC 2.4.2.7). Genes: Aprt (NYCBRA_R11234, A0A7K8TAS2)
  AMP + diphosphate = 5-phospho-alpha-D-ribose 1-diphosphate + adenine [RHEA:16609]

Sub-pathway: AMP from adenosine
Step 1 of 1: adenosine kinase (EC 2.7.1.20). Genes: Adk (NYCBRA_R11207, A0A7K8SXD8)
  adenosine + ATP = AMP + ADP + H(+) [RHEA:20824]
